Organism: Thermogemmata fonticola. Proteins placed by automatic annotation (unreviewed entries).

Sub-pathway: D-glyceraldehyde 3-phosphate and acetaldehyde from 2-deoxy-alpha-D-ribose 1-phosphate
Step 2 of 2: deoxyribose-phosphate aldolase (EC 4.1.2.4). Genes: deoC (H0921_15065, A0A7V9ACS0)
  2-deoxy-D-ribose 5-phosphate = D-glyceraldehyde 3-phosphate + acetaldehyde [RHEA:12821]

Pathway: 2-deoxy-D-ribose 1-phosphate degradation (carbohydrate degradation) in Thermogemmata fonticola.
